# Gorai.009G271400 targets (part 2 of 2)

Organism: Gossypium raimondii
Source: PlantRegMap
Method: promoter scan with the factor's binding motif, no further support

Genes with the motif in their promoter, continued:
Gorai.007G090400 Gorai.010G048700 Gorai.004G140400 Gorai.006G013600 Gorai.009G327200 Gorai.002G009000 Gorai.005G055500 Gorai.004G194300 Gorai.007G129900 Gorai.004G172900 Gorai.008G022900 Gorai.011G065800 Gorai.013G133000 Gorai.011G076200 Gorai.009G072500 Gorai.006G218900 Gorai.011G233800 Gorai.008G277100 Gorai.011G265400 Gorai.008G070000 Gorai.003G072600 Gorai.005G008400 Gorai.011G105800 Gorai.011G248700 Gorai.012G059300
Gorai.013G162600 Gorai.009G344700 Gorai.011G269700 Gorai.009G127200 Gorai.010G134900 Gorai.013G027800 Gorai.011G020000 Gorai.006G052900 Gorai.010G198600 Gorai.007G273300 Gorai.010G256000 Gorai.001G196100 Gorai.009G374700 Gorai.010G254900 Gorai.013G172100 Gorai.005G086800 Gorai.006G125000 Gorai.009G006600 Gorai.009G215900 Gorai.005G095300 Gorai.002G176600 Gorai.004G179600 Gorai.011G148000 Gorai.011G131900 Gorai.012G122500
Gorai.013G267000 Gorai.002G207500 Gorai.006G076700 Gorai.013G139300 Gorai.013G037300 Gorai.009G016900 Gorai.002G171900 Gorai.007G056400 Gorai.013G136800 Gorai.006G084600 Gorai.009G048000 Gorai.004G074400 Gorai.012G072900 Gorai.008G231400 Gorai.011G101600 Gorai.002G065300 Gorai.008G163500 Gorai.009G052100 Gorai.009G162200 Gorai.013G006400 Gorai.003G041600 Gorai.010G137200 Gorai.005G073700 Gorai.001G060100 Gorai.012G177100
Gorai.012G069600 Gorai.008G255800 Gorai.006G078500 Gorai.009G154500 Gorai.010G155300 Gorai.013G037500 Gorai.007G354400 Gorai.012G111300 Gorai.005G227900 Gorai.009G105600 Gorai.008G211500 Gorai.011G234900 Gorai.007G155900 Gorai.009G418300 Gorai.013G040700 Gorai.009G322000 Gorai.006G083200 Gorai.010G149500 Gorai.009G276400 Gorai.011G167700 Gorai.007G128100 Gorai.001G264500 Gorai.006G139900 Gorai.012G037200 Gorai.011G038000
Gorai.012G124500 Gorai.009G168300 Gorai.002G266300 Gorai.008G191500 Gorai.004G056300 Gorai.004G011100 Gorai.005G218900 Gorai.005G005100 Gorai.006G098200 Gorai.004G043500 Gorai.009G313800 Gorai.012G047500 Gorai.009G041200 Gorai.007G321800 Gorai.010G099100 Gorai.004G271700 Gorai.008G288900 Gorai.003G126700 Gorai.013G012900 Gorai.007G001900 Gorai.013G028700 Gorai.002G020400 Gorai.001G034500 Gorai.006G086400 Gorai.005G034500
Gorai.006G269100 Gorai.005G005000 Gorai.013G259400 Gorai.009G168700 Gorai.007G099500 Gorai.002G073100 Gorai.006G039700 Gorai.004G007500 Gorai.007G376100 Gorai.010G035900 Gorai.003G163100 Gorai.004G005200 Gorai.002G022600 Gorai.005G117500 Gorai.011G184100 Gorai.011G246700 Gorai.006G206300 Gorai.002G203800 Gorai.008G261500 Gorai.001G107000 Gorai.005G014000 Gorai.008G183200 Gorai.001G161400 Gorai.001G142000 Gorai.008G193500
Gorai.010G118400 Gorai.002G204400 Gorai.006G181900 Gorai.009G445600 Gorai.013G182800 Gorai.008G240700 Gorai.009G095800 Gorai.009G388600 Gorai.012G078000 Gorai.004G070400 Gorai.008G129400 Gorai.010G121700 Gorai.009G294800 Gorai.009G162500 Gorai.007G055400 Gorai.006G223700 Gorai.005G086400 Gorai.013G130100 Gorai.003G087300 Gorai.001G164000 Gorai.006G232900 Gorai.008G246500 Gorai.008G153800 Gorai.001G135000 Gorai.012G001600
Gorai.010G025200 Gorai.004G137300 Gorai.003G154900 Gorai.007G096700 Gorai.011G115200 Gorai.003G101100 Gorai.013G068000 Gorai.005G165200 Gorai.013G074100 Gorai.007G081200 Gorai.001G210200 Gorai.007G322200 Gorai.004G035600 Gorai.001G051900 Gorai.010G176500 Gorai.010G157100 Gorai.003G036800 Gorai.012G133800 Gorai.002G204100 Gorai.005G044100 Gorai.011G249800 Gorai.007G049300 Gorai.009G380800 Gorai.011G291200 Gorai.010G252200
Gorai.001G041500 Gorai.001G073100 Gorai.010G228000 Gorai.003G146200 Gorai.008G171600 Gorai.011G216400 Gorai.008G185100 Gorai.002G011900 Gorai.010G218600 Gorai.009G275200 Gorai.002G100700 Gorai.004G015700 Gorai.005G203300 Gorai.006G161300 Gorai.009G436000 Gorai.004G095600 Gorai.002G125800 Gorai.010G077000 Gorai.012G104900 Gorai.002G124300 Gorai.006G241500 Gorai.002G045500 Gorai.006G174200 Gorai.007G035600 Gorai.013G064600
Gorai.003G012400 Gorai.008G148300 Gorai.008G150700 Gorai.009G210000 Gorai.010G177100 Gorai.011G257400 Gorai.002G242600 Gorai.008G007000 Gorai.001G008200 Gorai.009G448000 Gorai.007G236800 Gorai.009G033100 Gorai.004G121200 Gorai.003G167700 Gorai.009G351200 Gorai.005G084800 Gorai.003G160800 Gorai.007G264600 Gorai.010G181400 Gorai.009G121400 Gorai.007G070400 Gorai.005G176700 Gorai.002G250200 Gorai.005G088300 Gorai.008G041500
Gorai.006G093500 Gorai.005G043100 Gorai.002G258400 Gorai.007G370300 Gorai.003G034200 Gorai.N009200 Gorai.009G149300 Gorai.010G146200 Gorai.006G077800 Gorai.005G211700 Gorai.001G184900 Gorai.006G113300 Gorai.007G060600 Gorai.007G117000 Gorai.003G142300 Gorai.008G230900 Gorai.007G057600 Gorai.001G249500 Gorai.013G269400 Gorai.004G083300 Gorai.008G141900 Gorai.002G023300 Gorai.006G100300 Gorai.003G066600 Gorai.006G262900
Gorai.010G094200 Gorai.006G253800 Gorai.010G066000 Gorai.010G255400 Gorai.008G228900 Gorai.005G195800 Gorai.009G036200 Gorai.009G452500 Gorai.003G103600 Gorai.013G007200 Gorai.013G022700 Gorai.009G021800 Gorai.005G097600 Gorai.002G245800 Gorai.007G363100 Gorai.009G338000 Gorai.008G272900 Gorai.004G106800 Gorai.004G061800 Gorai.009G309500 Gorai.008G152300 Gorai.004G253700 Gorai.006G263700 Gorai.006G163200 Gorai.003G021600
Gorai.007G236200 Gorai.006G063800 Gorai.007G370600 Gorai.003G163600 Gorai.001G130900 Gorai.009G266300 Gorai.003G168300 Gorai.010G248000 Gorai.006G207800 Gorai.001G107700 Gorai.003G072400 Gorai.010G017300 Gorai.005G071300 Gorai.008G116800 Gorai.011G015900 Gorai.006G116300 Gorai.002G113300 Gorai.010G223600 Gorai.005G034900 Gorai.009G055400 Gorai.010G139800 Gorai.013G136300 Gorai.006G001800 Gorai.012G103400 Gorai.012G146000
Gorai.006G274400 Gorai.009G068300 Gorai.005G022400 Gorai.003G107600 Gorai.004G065400 Gorai.010G142200 Gorai.001G023600 Gorai.006G233400 Gorai.005G239200 Gorai.007G129600 Gorai.003G103300 Gorai.004G278300 Gorai.012G106600 Gorai.009G409600 Gorai.007G210300 Gorai.007G079000 Gorai.010G122500 Gorai.010G198100 Gorai.009G249700 Gorai.006G020200 Gorai.009G158100 Gorai.013G183600 Gorai.005G015500 Gorai.008G047500 Gorai.009G444900
Gorai.006G265200 Gorai.006G142600 Gorai.010G219500 Gorai.001G258200 Gorai.009G161000 Gorai.004G094500 Gorai.004G238300 Gorai.004G126000 Gorai.009G252700 Gorai.007G107400 Gorai.010G036900 Gorai.010G116500 Gorai.011G163600 Gorai.007G374300 Gorai.008G180700 Gorai.010G214400 Gorai.008G154700 Gorai.002G152000 Gorai.001G146400 Gorai.002G187100 Gorai.002G268400 Gorai.002G262500 Gorai.013G088500 Gorai.007G052200 Gorai.011G007500
Gorai.009G186100 Gorai.004G263600 Gorai.007G043400 Gorai.008G261400 Gorai.002G130700 Gorai.005G243300 Gorai.013G019300 Gorai.010G254300 Gorai.010G051200 Gorai.008G265200 Gorai.001G145000 Gorai.006G181200 Gorai.002G053500 Gorai.001G189400 Gorai.002G009200 Gorai.013G024700 Gorai.008G002500 Gorai.008G028200 Gorai.002G007500 Gorai.011G023800 Gorai.004G250800 Gorai.008G201600 Gorai.013G002600 Gorai.009G114300 Gorai.003G073500
Gorai.007G203000 Gorai.009G310700 Gorai.007G174700 Gorai.013G019700 Gorai.009G046700 Gorai.006G077500 Gorai.006G214900 Gorai.010G057900 Gorai.011G019200 Gorai.012G014700 Gorai.008G006400 Gorai.013G077800 Gorai.002G073200 Gorai.006G210900 Gorai.007G033100 Gorai.011G092100 Gorai.013G159100 Gorai.009G144800 Gorai.004G069600 Gorai.010G174400 Gorai.004G194100 Gorai.004G214300 Gorai.007G358500 Gorai.004G074500 Gorai.006G107000
Gorai.009G015100 Gorai.006G211500 Gorai.005G068400 Gorai.012G055100 Gorai.006G169800 Gorai.003G169900 Gorai.006G116700 Gorai.005G115400 Gorai.004G181300 Gorai.001G234400 Gorai.007G283200 Gorai.004G209500 Gorai.003G130900 Gorai.006G148900 Gorai.001G103000 Gorai.012G158900 Gorai.008G140400 Gorai.001G124400 Gorai.003G083200 Gorai.004G082400 Gorai.006G143600 Gorai.002G141300 Gorai.001G165900 Gorai.007G009000 Gorai.010G037700
Gorai.007G096400 Gorai.005G099700 Gorai.008G059900 Gorai.012G135900 Gorai.002G023900 Gorai.011G060500 Gorai.004G160000 Gorai.005G022800 Gorai.008G107700 Gorai.002G069500 Gorai.006G029900 Gorai.008G053500 Gorai.001G147900 Gorai.007G354200 Gorai.012G010400 Gorai.008G082000 Gorai.011G168800 Gorai.008G224300 Gorai.012G166300 Gorai.012G129500 Gorai.009G341100 Gorai.013G051100 Gorai.011G055500 Gorai.007G370700 Gorai.001G224100
Gorai.009G341300 Gorai.010G232200 Gorai.010G229900 Gorai.005G088000 Gorai.005G129000 Gorai.008G217300 Gorai.004G123600 Gorai.005G056000 Gorai.005G065500 Gorai.002G155200 Gorai.009G140700 Gorai.010G030000 Gorai.008G075700 Gorai.009G406700 Gorai.001G231900 Gorai.008G068200 Gorai.007G050600 Gorai.002G222700 Gorai.001G264600 Gorai.004G017300 Gorai.004G000700 Gorai.006G002300 Gorai.008G126900 Gorai.004G176200 Gorai.011G115300
Gorai.001G273900 Gorai.009G222100 Gorai.001G036000 Gorai.010G189500 Gorai.011G191900 Gorai.007G376200 Gorai.009G154300 Gorai.008G154100 Gorai.004G084900 Gorai.006G155400 Gorai.009G339500 Gorai.005G185300 Gorai.009G244900 Gorai.006G166600 Gorai.004G293500 Gorai.011G206900 Gorai.001G122700 Gorai.009G195600 Gorai.009G438900 Gorai.010G213700 Gorai.008G189800 Gorai.001G101500 Gorai.007G036400 Gorai.008G175400 Gorai.013G186500
Gorai.001G167200 Gorai.008G210800 Gorai.007G223100 Gorai.001G188500 Gorai.013G029300 Gorai.011G219600 Gorai.005G056100 Gorai.001G144200 Gorai.009G075000 Gorai.005G113300 Gorai.010G160400 Gorai.011G233000 Gorai.002G056900 Gorai.012G048400 Gorai.011G135500 Gorai.001G157300 Gorai.006G148200 Gorai.010G043300 Gorai.006G094200 Gorai.009G270600 Gorai.009G374800 Gorai.009G311300 Gorai.002G154500 Gorai.007G250100 Gorai.009G060200
Gorai.006G243200 Gorai.006G189200 Gorai.002G079100 Gorai.009G424700 Gorai.008G070600 Gorai.008G063200 Gorai.005G173900 Gorai.007G358400 Gorai.007G345000 Gorai.001G166400 Gorai.001G184000 Gorai.004G247700 Gorai.002G034900 Gorai.009G080000 Gorai.012G072000 Gorai.006G044200 Gorai.011G075300 Gorai.005G202800 Gorai.007G138900 Gorai.005G115500 Gorai.001G236400 Gorai.011G065700 Gorai.008G057800 Gorai.007G208000 Gorai.010G231600
Gorai.N021300 Gorai.010G247300 Gorai.011G093500 Gorai.001G022100 Gorai.004G131700 Gorai.012G121400 Gorai.011G006500 Gorai.001G128000 Gorai.010G136700 Gorai.011G066800 Gorai.003G034900 Gorai.010G006800 Gorai.011G083000 Gorai.011G139300 Gorai.004G218200 Gorai.009G411400 Gorai.009G276600 Gorai.013G268300 Gorai.001G011900 Gorai.013G193000 Gorai.004G079400 Gorai.010G148400 Gorai.013G264900 Gorai.004G045300 Gorai.009G197300
Gorai.009G023700 Gorai.002G258200 Gorai.009G172000 Gorai.005G010700 Gorai.006G088000 Gorai.008G062300 Gorai.009G041100 Gorai.011G051600 Gorai.012G119400 Gorai.008G123200 Gorai.004G245000 Gorai.007G334500 Gorai.008G213800 Gorai.007G158900 Gorai.012G158500 Gorai.004G199300 Gorai.004G203100 Gorai.008G013000 Gorai.002G001500 Gorai.002G167000 Gorai.003G056500 Gorai.009G098100 Gorai.005G214000 Gorai.003G131800 Gorai.009G243400
Gorai.008G024800 Gorai.005G015800 Gorai.004G264200 Gorai.013G172200 Gorai.005G104900 Gorai.004G106200 Gorai.009G079800 Gorai.012G169800 Gorai.005G186000 Gorai.006G265100 Gorai.009G190700 Gorai.001G257200 Gorai.001G075300 Gorai.008G253600 Gorai.009G050600 Gorai.001G101400 Gorai.011G124400 Gorai.002G123100 Gorai.008G297100 Gorai.007G108800 Gorai.004G085900 Gorai.009G097000 Gorai.001G130000 Gorai.008G052600 Gorai.007G018500
Gorai.003G033000 Gorai.005G117700 Gorai.013G009700 Gorai.007G367900 Gorai.004G077600 Gorai.010G186300 Gorai.008G133200 Gorai.007G204600 Gorai.005G266200 Gorai.007G170900 Gorai.005G002500 Gorai.005G191400 Gorai.012G018400 Gorai.007G222300 Gorai.013G088700 Gorai.002G263400 Gorai.005G145700 Gorai.005G052400 Gorai.011G134100 Gorai.009G042800 Gorai.007G177400 Gorai.005G014200 Gorai.005G179200 Gorai.006G131900 Gorai.010G190000
Gorai.009G408800 Gorai.004G198800 Gorai.009G397000 Gorai.012G031800 Gorai.013G135600 Gorai.002G011800 Gorai.004G041700 Gorai.004G063900 Gorai.005G042000 Gorai.011G070300 Gorai.002G175700 Gorai.003G104300 Gorai.006G029500 Gorai.008G267600 Gorai.006G063900 Gorai.009G281200 Gorai.007G354000 Gorai.009G409200 Gorai.010G121500 Gorai.012G020100 Gorai.010G021500 Gorai.010G142400 Gorai.009G408400 Gorai.001G248300 Gorai.012G113500
Gorai.004G191800 Gorai.005G207400 Gorai.N001200 Gorai.004G217400 Gorai.008G018000 Gorai.013G037600 Gorai.010G235000 Gorai.007G369100 Gorai.001G141200 Gorai.007G170400 Gorai.013G089900 Gorai.011G108800 Gorai.007G358300 Gorai.007G215300 Gorai.001G229700 Gorai.005G111800 Gorai.007G052100 Gorai.011G035500 Gorai.008G103000 Gorai.004G033100 Gorai.004G059800 Gorai.007G142200 Gorai.011G224200 Gorai.005G006700 Gorai.001G242500
Gorai.009G117400 Gorai.002G214500 Gorai.010G128900 Gorai.001G060400 Gorai.008G160200 Gorai.006G139400 Gorai.011G010800 Gorai.008G176500 Gorai.009G262400 Gorai.011G261200 Gorai.012G126800 Gorai.003G060800 Gorai.009G394000 Gorai.006G224800 Gorai.008G132300 Gorai.004G007800 Gorai.009G152400 Gorai.013G211800 Gorai.008G224200 Gorai.008G004400 Gorai.006G068000 Gorai.010G233800 Gorai.008G049700 Gorai.005G179700 Gorai.010G007500
Gorai.009G016700 Gorai.006G058600 Gorai.005G096900 Gorai.011G142600 Gorai.005G246800 Gorai.005G159200 Gorai.004G223900 Gorai.011G183100 Gorai.005G199600 Gorai.003G067100 Gorai.004G276100 Gorai.009G259800 Gorai.007G358200 Gorai.013G064700 Gorai.010G171700 Gorai.008G100300 Gorai.010G083100 Gorai.005G002000 Gorai.011G026900 Gorai.013G173600 Gorai.010G151100 Gorai.001G042000 Gorai.008G106800 Gorai.004G159100 Gorai.006G173900
Gorai.006G233500 Gorai.002G210700 Gorai.004G214700 Gorai.009G350600 Gorai.007G318300 Gorai.001G206800 Gorai.006G246700 Gorai.005G030900 Gorai.005G228500 Gorai.004G065300 Gorai.008G068100 Gorai.006G159500 Gorai.013G017800 Gorai.006G025500 Gorai.006G233800 Gorai.007G117400 Gorai.005G175100 Gorai.006G267200 Gorai.004G210000 Gorai.008G072400 Gorai.012G116700 Gorai.002G255000 Gorai.010G105300 Gorai.006G088700 Gorai.013G218900
Gorai.012G171700 Gorai.009G375200 Gorai.013G084100 Gorai.009G018500 Gorai.001G242300 Gorai.007G163000 Gorai.008G170700 Gorai.008G274300 Gorai.013G000900 Gorai.008G282700 Gorai.007G028400 Gorai.001G152700 Gorai.009G264500 Gorai.012G005200 Gorai.013G147000 Gorai.007G282200 Gorai.011G016700 Gorai.005G060700 Gorai.005G034400 Gorai.009G112300 Gorai.013G013500 Gorai.009G127700 Gorai.008G136800 Gorai.004G028900 Gorai.002G166600
Gorai.003G161800 Gorai.008G232300 Gorai.001G110600 Gorai.006G073300 Gorai.001G161900 Gorai.008G092200 Gorai.012G182200 Gorai.013G093300 Gorai.012G016600 Gorai.011G160700 Gorai.006G103500 Gorai.007G090500 Gorai.013G136200 Gorai.007G015900 Gorai.005G219700 Gorai.007G068600 Gorai.012G133200 Gorai.006G011900 Gorai.010G106600 Gorai.013G136000 Gorai.007G314700 Gorai.005G194800 Gorai.011G219900 Gorai.007G015100 Gorai.009G153800
Gorai.012G083500 Gorai.002G237500 Gorai.013G225200 Gorai.002G188200 Gorai.011G259300 Gorai.004G136800 Gorai.011G206600 Gorai.006G216500 Gorai.013G092800 Gorai.006G183100 Gorai.002G036600 Gorai.012G042000 Gorai.010G239000 Gorai.013G128400 Gorai.007G035300 Gorai.005G195100 Gorai.004G210400 Gorai.006G149800 Gorai.006G234200 Gorai.010G098300 Gorai.004G174400 Gorai.011G270500 Gorai.003G019100 Gorai.005G192000 Gorai.001G092800
Gorai.007G302000 Gorai.009G352900 Gorai.004G285900 Gorai.008G042200 Gorai.011G162900 Gorai.002G187900 Gorai.011G126600 Gorai.004G287200 Gorai.010G089600 Gorai.011G039400 Gorai.011G219800 Gorai.008G155500 Gorai.010G117200 Gorai.008G100500 Gorai.007G020900 Gorai.012G080200 Gorai.009G270200 Gorai.011G172500 Gorai.009G263000 Gorai.002G008500 Gorai.004G185800 Gorai.003G020400 Gorai.012G102600 Gorai.001G020700 Gorai.006G000700
Gorai.006G033800 Gorai.007G225700 Gorai.008G070500 Gorai.008G122400 Gorai.003G177200 Gorai.003G116000 Gorai.006G010700 Gorai.009G236900 Gorai.011G012800 Gorai.012G081200 Gorai.003G098000 Gorai.005G012700 Gorai.004G005600 Gorai.008G128100 Gorai.004G056600 Gorai.006G203600 Gorai.009G417600 Gorai.006G113700 Gorai.013G135500 Gorai.013G067500 Gorai.001G180400 Gorai.001G275800 Gorai.012G135300 Gorai.004G119600 Gorai.007G100100
Gorai.003G026700 Gorai.013G179700 Gorai.009G069400 Gorai.011G201200 Gorai.007G327800 Gorai.007G145800 Gorai.004G047700 Gorai.001G274900 Gorai.009G077900 Gorai.007G192400 Gorai.010G253800 Gorai.013G222400 Gorai.012G081600 Gorai.005G035100 Gorai.007G373400 Gorai.001G117600 Gorai.003G049300 Gorai.005G046400 Gorai.007G339600 Gorai.013G072800 Gorai.002G230400 Gorai.003G091400 Gorai.009G447000 Gorai.008G188900 Gorai.004G009900
Gorai.007G038700 Gorai.004G173000 Gorai.013G226000 Gorai.010G012400 Gorai.002G175600 Gorai.005G093100 Gorai.011G101800 Gorai.010G072600 Gorai.007G311500 Gorai.010G045000 Gorai.005G071900 Gorai.002G060500 Gorai.010G063200 Gorai.008G209200 Gorai.008G161900 Gorai.011G166600 Gorai.006G097800 Gorai.004G290000 Gorai.009G142300 Gorai.007G360100 Gorai.002G117400 Gorai.012G161600 Gorai.004G006100 Gorai.010G158500 Gorai.013G260400
Gorai.010G250700 Gorai.010G147500 Gorai.009G368600 Gorai.004G072800 Gorai.008G081100 Gorai.011G287200 Gorai.006G188800 Gorai.008G178900 Gorai.005G239100 Gorai.003G155500 Gorai.011G087900 Gorai.003G091500 Gorai.011G169800 Gorai.004G017800 Gorai.001G037000 Gorai.003G131400 Gorai.013G246300 Gorai.003G051700 Gorai.007G296000 Gorai.001G110700 Gorai.010G093600 Gorai.006G005400 Gorai.008G018500 Gorai.013G062600 Gorai.009G113500
Gorai.001G167700 Gorai.001G092500 Gorai.011G007900 Gorai.012G050800 Gorai.011G030800 Gorai.001G213600 Gorai.007G236500 Gorai.001G067000 Gorai.009G207900 Gorai.011G246800 Gorai.007G357800 Gorai.013G204600 Gorai.006G077700 Gorai.005G202100 Gorai.010G236100 Gorai.007G379000 Gorai.009G267900 Gorai.003G075600 Gorai.006G225100 Gorai.006G020400 Gorai.011G216800 Gorai.001G171000 Gorai.007G035800 Gorai.009G195900 Gorai.009G275900
Gorai.010G226600 Gorai.010G253900 Gorai.004G257300 Gorai.009G260400 Gorai.009G245100 Gorai.001G181500 Gorai.013G028900 Gorai.007G154900 Gorai.006G221500 Gorai.008G195200 Gorai.008G010600 Gorai.006G119500 Gorai.002G103900 Gorai.011G283300 Gorai.011G070200 Gorai.002G223700 Gorai.005G063500 Gorai.009G432800 Gorai.001G105500 Gorai.010G109600 Gorai.003G121300 Gorai.001G160600 Gorai.010G076600 Gorai.009G063100 Gorai.003G164700
Gorai.002G017900 Gorai.005G228000 Gorai.001G166900 Gorai.005G229500 Gorai.008G111100 Gorai.009G353700 Gorai.004G175700 Gorai.011G001200 Gorai.012G025900 Gorai.013G190800 Gorai.009G102900 Gorai.001G190300 Gorai.007G194800 Gorai.003G114100 Gorai.009G020500 Gorai.013G124700 Gorai.001G213300 Gorai.012G029300 Gorai.013G135700 Gorai.001G086300 Gorai.007G148500 Gorai.008G011900 Gorai.013G076700 Gorai.010G130500 Gorai.008G139700
Gorai.009G324100 Gorai.002G024700 Gorai.002G187000 Gorai.006G124800 Gorai.007G154000 Gorai.009G383800 Gorai.007G040200 Gorai.007G003100 Gorai.009G171500 Gorai.002G192300 Gorai.007G344300 Gorai.001G094400 Gorai.004G100700 Gorai.012G093400 Gorai.005G208700 Gorai.008G218100 Gorai.012G015200 Gorai.007G108000 Gorai.013G135300 Gorai.011G245200 Gorai.006G063600 Gorai.003G172500 Gorai.007G112400 Gorai.009G016500 Gorai.004G034900
Gorai.010G238900 Gorai.010G005500 Gorai.010G173900 Gorai.011G044300 Gorai.012G039300 Gorai.011G261100 Gorai.011G214200 Gorai.010G230000 Gorai.008G007400 Gorai.007G327600 Gorai.012G153300 Gorai.013G264700 Gorai.008G134400 Gorai.002G112100 Gorai.011G012200 Gorai.008G079500 Gorai.007G267400 Gorai.001G063800 Gorai.011G156100 Gorai.001G224900 Gorai.009G020400 Gorai.007G356500 Gorai.005G243000 Gorai.005G203200 Gorai.009G181700
Gorai.010G123400 Gorai.009G022900 Gorai.012G169100 Gorai.010G161500 Gorai.002G152200 Gorai.013G122600 Gorai.006G121600 Gorai.003G028500 Gorai.008G053300 Gorai.009G181200 Gorai.003G187300 Gorai.009G111800 Gorai.010G048600 Gorai.005G111300 Gorai.009G220300 Gorai.002G057100 Gorai.005G046300 Gorai.001G256300 Gorai.006G157900 Gorai.009G093700 Gorai.002G117300 Gorai.003G150000 Gorai.005G202000 Gorai.007G227400 Gorai.005G081100
Gorai.013G163400 Gorai.003G083800 Gorai.009G281800 Gorai.008G283100 Gorai.001G095900 Gorai.004G036900 Gorai.005G261700 Gorai.010G219400 Gorai.009G039700 Gorai.007G101300 Gorai.012G174000 Gorai.007G068500 Gorai.006G185100 Gorai.005G099100 Gorai.004G094200 Gorai.011G134600 Gorai.008G145200 Gorai.004G025800 Gorai.003G017500 Gorai.011G222600 Gorai.007G029500 Gorai.010G047700 Gorai.006G259600 Gorai.005G182600 Gorai.007G166200
Gorai.005G199900 Gorai.012G164000 Gorai.002G044800 Gorai.007G376500 Gorai.009G005500 Gorai.009G009300 Gorai.003G015600 Gorai.011G016000 Gorai.001G259400 Gorai.011G113600 Gorai.007G328200 Gorai.006G240700 Gorai.007G369200 Gorai.006G268800 Gorai.007G039600 Gorai.004G225200 Gorai.009G242100 Gorai.007G196300 Gorai.004G086400 Gorai.013G255400 Gorai.010G073000 Gorai.007G141400 Gorai.001G222400 Gorai.005G210700 Gorai.009G434600
Gorai.010G235300 Gorai.008G009000 Gorai.005G037000 Gorai.006G054300 Gorai.008G298600 Gorai.008G277600 Gorai.009G173200 Gorai.010G025100 Gorai.013G023200 Gorai.007G261600 Gorai.009G450800 Gorai.004G217600 Gorai.006G215500 Gorai.005G068500 Gorai.013G013300 Gorai.009G347400 Gorai.008G025400 Gorai.011G272000 Gorai.006G199900 Gorai.001G056700 Gorai.001G095500 Gorai.009G300800 Gorai.005G118900 Gorai.011G228400 Gorai.003G013600
Gorai.008G233900 Gorai.008G276800 Gorai.010G086900 Gorai.003G122500 Gorai.013G075700 Gorai.009G406900 Gorai.011G107400 Gorai.012G025700 Gorai.008G068000 Gorai.005G007800 Gorai.009G351300 Gorai.008G032300 Gorai.011G029600 Gorai.007G322500 Gorai.013G089500 Gorai.010G092000 Gorai.012G174700 Gorai.007G197800 Gorai.002G122700 Gorai.008G137300 Gorai.002G163600 Gorai.011G194400 Gorai.004G040800 Gorai.013G103400 Gorai.001G231000
Gorai.013G239900 Gorai.005G142500 Gorai.008G065200 Gorai.002G139600 Gorai.008G167500 Gorai.002G152100 Gorai.009G190300 Gorai.009G407200 Gorai.009G401200 Gorai.001G213200 Gorai.009G284000 Gorai.008G085100 Gorai.006G209100 Gorai.004G231500 Gorai.010G155900 Gorai.002G201000 Gorai.004G064800 Gorai.005G202200 Gorai.011G036800 Gorai.010G019900 Gorai.006G206600 Gorai.009G046500 Gorai.001G118600 Gorai.001G273400 Gorai.008G196300
Gorai.011G065900 Gorai.N006700 Gorai.006G007900 Gorai.008G123300 Gorai.012G089900 Gorai.001G214600 Gorai.002G223800 Gorai.009G021400 Gorai.013G137900 Gorai.N002000 Gorai.012G132500 Gorai.007G144300 Gorai.011G040100 Gorai.007G324800 Gorai.010G098600 Gorai.007G010500 Gorai.009G394800 Gorai.009G105500 Gorai.007G332500 Gorai.011G018300 Gorai.002G259800 Gorai.006G061300 Gorai.011G190500 Gorai.004G088700 Gorai.005G010900
Gorai.012G106100 Gorai.002G120000 Gorai.009G104800 Gorai.009G107100 Gorai.005G015000 Gorai.009G179500 Gorai.009G144500 Gorai.004G025900 Gorai.010G066300 Gorai.007G025900 Gorai.011G200400 Gorai.007G216400 Gorai.009G220200 Gorai.009G378700 Gorai.001G046300 Gorai.008G112600 Gorai.012G130100 Gorai.005G185500 Gorai.003G164600 Gorai.004G159400 Gorai.004G186800 Gorai.010G071500 Gorai.002G023100 Gorai.002G240700 Gorai.013G021100
Gorai.012G078700 Gorai.008G014000 Gorai.007G225400 Gorai.003G009300 Gorai.005G260800 Gorai.001G057600 Gorai.009G062300 Gorai.N004600 Gorai.009G171000 Gorai.009G083800 Gorai.008G115700 Gorai.005G185200 Gorai.003G127600 Gorai.007G355000 Gorai.008G204000 Gorai.008G005100 Gorai.003G034300 Gorai.005G005500 Gorai.010G239400 Gorai.010G215300 Gorai.011G244300 Gorai.013G268900 Gorai.009G141900 Gorai.010G159000 Gorai.008G099700
Gorai.002G147700 Gorai.013G249500 Gorai.012G087900 Gorai.006G174700 Gorai.008G130200 Gorai.009G182000 Gorai.008G147100 Gorai.008G077900 Gorai.010G013400 Gorai.010G163400 Gorai.009G403300 Gorai.012G095300 Gorai.003G029400 Gorai.005G202900 Gorai.007G190100 Gorai.008G221800 Gorai.009G003500 Gorai.006G263000 Gorai.008G298900 Gorai.001G018300 Gorai.007G190300 Gorai.002G102700 Gorai.012G035300 Gorai.001G008300 Gorai.009G203800
Gorai.004G159700 Gorai.009G193400 Gorai.010G199200 Gorai.011G102800 Gorai.007G150700 Gorai.012G162000 Gorai.011G025300 Gorai.010G244100 Gorai.013G068300 Gorai.004G177800 Gorai.011G192500 Gorai.007G084400 Gorai.001G033200 Gorai.012G109200 Gorai.003G111200 Gorai.013G229000 Gorai.013G191600 Gorai.002G156300 Gorai.002G065200 Gorai.004G262000 Gorai.007G187800 Gorai.010G169800 Gorai.006G176100 Gorai.011G180900 Gorai.007G218900
Gorai.002G176800 Gorai.009G069100 Gorai.005G131000 Gorai.005G009300 Gorai.002G214400 Gorai.009G235700 Gorai.007G004100 Gorai.011G288300 Gorai.009G134600 Gorai.004G203800 Gorai.005G215600 Gorai.013G138300 Gorai.008G216300 Gorai.004G273000 Gorai.002G052600 Gorai.010G062000 Gorai.009G305400 Gorai.003G141700 Gorai.013G030300 Gorai.011G248500 Gorai.009G032300 Gorai.001G188700 Gorai.002G131900 Gorai.001G272200 Gorai.002G077800
Gorai.008G221200 Gorai.003G064400 Gorai.009G210200 Gorai.002G110200 Gorai.007G110100 Gorai.001G150900 Gorai.010G183000 Gorai.004G030100 Gorai.008G266400 Gorai.010G139700 Gorai.010G114400 Gorai.001G112200 Gorai.011G255700 Gorai.008G178200 Gorai.005G058200 Gorai.004G053500 Gorai.004G165800 Gorai.007G244200 Gorai.011G121700 Gorai.013G083900 Gorai.003G147800 Gorai.007G113900 Gorai.007G174100 Gorai.011G187800 Gorai.002G061900
Gorai.013G174500 Gorai.007G044300 Gorai.008G021500 Gorai.009G067200 Gorai.006G248600 Gorai.013G108100 Gorai.009G282500 Gorai.009G351500 Gorai.002G227300 Gorai.007G111000 Gorai.005G253200 Gorai.003G132000 Gorai.012G182800 Gorai.009G234100 Gorai.011G152900 Gorai.010G150900 Gorai.010G095500 Gorai.005G171400 Gorai.007G256800 Gorai.004G288100 Gorai.003G040300 Gorai.004G272900 Gorai.004G149300 Gorai.008G061600 Gorai.004G207900
Gorai.004G256100 Gorai.002G060000 Gorai.003G005400 Gorai.010G141100 Gorai.009G019900 Gorai.009G167600 Gorai.009G180300 Gorai.003G011200 Gorai.005G150900 Gorai.013G051400 Gorai.009G222600 Gorai.009G119900 Gorai.008G112200 Gorai.007G014500 Gorai.009G224400 Gorai.009G448400 Gorai.013G182300 Gorai.003G037900 Gorai.006G250900
